MapMan bin: Cytoskeleton organisation > actin and tubulin folding > Prefoldin co-chaperone complex > component PFD2
Species: Triticum aestivum
Database: MapMan bin assignment (PLAZA 5.0)
Identifier: 20.3.2.2
Parent bin: Cytoskeleton organisation > actin and tubulin folding > Prefoldin co-chaperone complex

Genes assigned to this bin (4):
- LOC123054561 (probable prefoldin subunit 2)
- LOC123164188 (probable prefoldin subunit 2)
- LOC123046713 (probable prefoldin subunit 2)
- LOC123190419 (probable prefoldin subunit 2)
